Glyoxylate cycle in Cryptosporangium arvum DSM 44712

Class: Carbohydrate metabolism. Proteins placed by automatic annotation (unreviewed entries).

Sub-pathway: (S)-malate from isocitrate
Step 2 of 2: malate synthase (EC 2.3.3.9). Genes: CryarDRAFT_1272 (A0A011ADS9)
  glyoxylate + acetyl-CoA + H2O = (S)-malate + CoA + H(+) [RHEA:18181]
